Organism: Chaetomium globosum CBS 148.51. Proteins placed by automatic annotation (unreviewed entries).

Sub-pathway: succinate from succinyl-CoA (ligase route)
Step 1 of 1: succinate--CoA ligase (ADP-forming) (EC 6.2.1.5). Genes: CHGG_07834 (Q2GW20), CHGG_07429 (Q2GX75)
  succinate + ATP + CoA = succinyl-CoA + ADP + phosphate [RHEA:17661]

Sub-pathway: fumarate from succinate (eukaryal route)
Step 1 of 1: succinate dehydrogenase (EC 1.3.5.1). Genes: CHGG_01641 (Q2HDR3), CHGG_01392 (Q2HEG2)
  a quinone + succinate = fumarate + a quinol [RHEA:40523]

Pathway: tricarboxylic acid cycle (carbohydrate metabolism) in Chaetomium globosum CBS 148.51.
